MapMan bin: RNA biosynthesis > transcriptional regulation > bZIP  transcription factor superfamily > transcription factor (bZIP)
Species: Quercus lobata
Database: MapMan bin assignment (PLAZA 5.0)
Identifier: 15.5.4.1
Parent bin: RNA biosynthesis > transcriptional regulation > bZIP  transcription factor superfamily

Genes assigned to this bin (55):
ABI5, BZIP, BZIP16, BZIP25, BZIP4, BZIP60, BZIP61, BZIP9, BZO2H3, GBF1, HY5, LOC115949618, LOC115949823, LOC115952786, LOC115952944, LOC115952981, LOC115955318, LOC115959495, LOC115960025, LOC115963970, LOC115968314, LOC115968590, LOC115968725, LOC115972412, LOC115974386,
LOC115974453, LOC115974673, LOC115975348, LOC115978190, LOC115981591, LOC115984537, LOC115986646, LOC115987948, LOC115993777, QL01p007456, QL01p039514, QL02p004686, QL02p012465, QL02p039006, QL02p049505, QL02p099840, QL04p012148, QL04p051667, QL05p005237, QL06p051331, QL07p015590, QL07p034309, QL08p027653, QL08p038500, QL08p038647,
QL11p019034, QL11p050240, QL12p019949, QL12p038504, VIP1
